Spinal cord injury
Organism: Equus caballus. WikiPathways WP2431.
This pathway was inferred from Homo sapiens pathway WP2431.gpml (WP2431_r139046) with a 92.0% conversion rate.
Classified as: microglial cell; post-traumatic stress disorder; disease pathway; T cell; spinal cord motor neuron; motor neuron; monocyte; neurological disorder pathway; spinal cord disease; B cell; neutrophil; macrophage; oligodendrocyte; astrocyte of the spinal cord

This pathway provides an overview of cell types, therapeutic targets, drugs, new proposed targets and pathways implicated in spinal cord injury. Spinal cord injury is a complex multistep process that involves the regulation of gene expression and signaling in motor neurons, oligodentrocytes, microglia, and astrocytes that trigger immediate immune responses lasting several weeks. Within 24 hours, chemoattractants  and cytokines released from the site of injury activate neutrophils which further recruit B and T cells or recruit monocytes that ultimately result in infiltration and activation by microglia and macrophages. These immune responses result in inflammation, excitotoxicity, cell death, formation of glial scar, and suppression of axonal regeneration. An increase in the expression of cell cycle genes further results in proliferation of astrocytes and microglia that leads to apoptosis and necrosis of oligodentrocytes and neurons. An example therapy is the administration of the immunosuppressant FK506, also used in transplantation to offer neuroprotection.

Proteins on this pathway have targeted assays available via the CPTAC Assay Portal.

Steps of the pathway (the order is not curated; it follows the arrows of the diagram):
1. Spinal Cord Injury leads to Motor Neuron; Oligodendrocyte
2. Motor Neuron; Oligodendrocyte leads to (PLXNA2, ZFP36, PTPRA, NR4A1, BTG2, FBR, FOS, EGR1, EFNB2, MMP9, GAP43, FK506, FKBP1A) (dashed line)
3. (FCGR2A (LOC102150150), IL1B, IL4, TGFB1, TLR4) leads to Activated Microglia/ Macrophages
4. 2-Methoxyestradiol leads to (AQP1, AQP4)
5. TNF leads to Activated Microglia/ Macrophages
6. melittin leads to PLA2G5
7. ANXA1 inhibits PLA2G5
8. (MBP, RTN4) leads to Monocytes (with Monocyte Chemoattractants)
9. nucleus leads to Pro-Inflammatory Factors (MIF, NOS2, NOS1, IL2, TNF, IL6, IL1B, CXCL10) (inhibited by FK506)
10. Pro-Inflammatory Factors (MIF, NOS2, NOS1, IL2, TNF, IL6, IL1B, CXCL10) leads to nucleus
11. Pro-Inflammatory Factors (MIF, NOS2, NOS1, IL2, TNF, IL6, IL1B, CXCL10) leads to T-Cells
12. nucleus leads to nucleus
13. nucleus leads to Axonal Retraction
14. PLA2G6 leads to Arachidonic acid
15. Arachidonic acid leads to PGH2
16. PGH2 leads to Demyelination (dashed line)
17. SEMA6A leads to PLXNA2
18. Oligodendrocyte leads to (AQP1, MBP, RTN4, AQP4, PLA2G6, PLA2G5, PLA2G2A, melittin, ANXA1, KLK8, PGH2, SEMA6A, 2-Methoxyestradiol) (dashed line)
19. NOS2 [nucleus] leads to TNF
20. NOS2 [nucleus] leads to NO
21. vesicle leads to TOXIC FERROUS IRON
22. Cytotoxic leads to Glial Scar
23. Microglia leads to Pro-Inflammatory Factors (MIF, NOS2, NOS1, IL2, TNF, IL6, IL1B, CXCL10) (inhibited by FK506)
24. EFNB2 leads to Focal Adensions
25. FK506 leads to FKBP1A
26. FKBP1A leads to GAP43 (dashed line)
27. FK506 inhibits PPP3CA
28. PPP3CA leads to IL2
29. IL2 leads to nucleus
30. nucleus leads to Neuro protection (dashed line)
31. Neurtrophils leads to nucleus (dashed line)
32. PD 168393 inhibits EGFR
33. Neutrophil Chemoattractants (LTB4, C5, CXCL1, CXCL8, IL1A) leads to TT
34. SOX9 leads to GFAP
35. SOX9 leads to (CHST11, COL4A1, XYLT1, COL2A1)
36. SOX9 leads to Chondroitin Sulfate Proteoglycans
37. C3 Toxin inhibits (RHOA, RHOC, RHOB, ROCK2)
38. (RHOA, RHOC, RHOB, ROCK2) leads to TP53 (dashed line)
39. B Cell Stimulating leads to nucleus
40. nucleus leads to Antibody Release (dashed line)
41. Antibody Release leads to C1Q and Fc receptive cells (dashed line)
42. (MAG, RTN4, OMG) leads to (RTN4R, LILRB3)
43. (RTN4R, LILRB3) leads to (RHOA, RHOC, RHOB, ROCK2)
44. Legend -- TT:Therapeutic Target (increase)
45. MIR23B inhibits NOX4 (PMID 23152062)
46. LEP inhibits CASP3
47. CASP3 leads to Neuron & Oligodendrocyte Apoptosis/Necrosis
48. APEX1 leads to ROS1
49. ROS1 leads to Neuron & Oligodendrocyte Apoptosis/Necrosis
50. Microglia leads to Astrocyte Gliosis (inhibited by Olomoucine)
51. Astrocyte Gliosis leads to Glial Scar (inhibited by (CDC42 (LOC100051322), RAC1); PMID 21283639)
52. (PRB1, CDK2, FOS, MMP12, CCNG1, CDK4, TACR1, E2F5, RB1, PRKCA, E2F1, MAPK1, CCND1, MYC, GADD45A, MAPK3, CDK1, FOXO3, CDKN1B) leads to Astroctye (inhibited by FK506)
53. Olomoucine inhibits CDK1
54. PDYN leads to GRIN1
55. GRIN1 leads to TP53 (dashed line)
56. MAPK1 inhibits TACR1
57. MAPK1 inhibits PRKCA
58. BDNF leads to NGFR
59. NGFR leads to Neuron & Oligodendrocyte Apoptosis/Necrosis
60. Myelin Injury Response -- Myelin Injury Response

Also drawn, without a connecting line: TT; ECM Breakdown (MMP9); TT; TT; TT (PTPRZ1, CSPG4, NCAN, VCAN, ACAN, BCAN); Immediate Response Genes (ZFP36, PTPRA, NR4A1, BTG2, FBR, FOS, EGR1); TT (MMP9); KLK8; TP53; TLR4; IFNG; GDNF [nucleus]; CCR2 [nucleus]; PTGS2; ARG1 [nucleus]; MMP9; CD47; VIM; TNFSF13B; LTB; TNFSF13; GJA1; AIF1; E2F5; MYC; MMP12; C1QB; SLIT1; NTN1; GADD45A; RB1; FOS; LGALS3; SLIT2; RGMA; PRB1; E2F1; CCND1; FECHP1; SLIT3; CDK2; MAPK3; CDK4; CCNG1; FOXO3; CDKN1B; ICAM1; SELP

Gene products (115): NGFR, APEX1, MIF, LEP, LGALS3, TNFSF13, LTB4R, AQP1, TNFSF13B, AIF1, PTPRZ1, PDYN, LTB, PLXNA2, CSPG4, CD47, C1QB, LOC100051322, ZFP36, LOC102150150, PTPRA, IL1B, NOS2, TNF, NR4A1, IL4, BTG2, CDK2, NOS1, IL2, IL6, TLR4, FOS, TGFB1, EGR1, MMP12, IFNG, MBP, RTN4, C5, CXCL1, CXCL8, AQP4, ARG1, EPHA4, EFNB2, CXCL10, CCNG1, MMP9, NCAN, SLIT1, SLIT2, SLIT3, NTN1, RGMA, CCR2, IL1R1, IL1A, CXCL2, CCL2, PLA2G6, PLA2G5, PLA2G2A, ANXA1, ICAM1, SELP, KLK8, GFAP, CDK4, TACR1, E2F5, RB1, PRKCA, E2F1, MAPK1, CCND1, MYC, GADD45A, MAPK3, TP53, CHST11, VCAN, COL4A1, XYLT1, COL2A1, ACAN, BCAN, SOX9, GRIN1, VIM, PPP3CA, GAP43, FKBP1A, MAG, RHOA, RHOC, RHOB, ROCK2, OMG, RTN4R, LILRB3, PTGS2, ROS1, NOX4, MIR23B, CDK1, GDNF, SEMA6A, GJA1, BDNF, RAC1, FOXO3, CDKN1B, EGFR, CASP3

Small molecules: LTB4 (PubChem-compound 169), NO (PubChem-compound 145068), melittin (PubChem-compound 16133648), FK506 (CAS 104987-11-3), Arachidonic acid (HMDB0001043), PGH2 (HMDB0001381), Olomoucine (HMDB0035233), 2-Methoxyestradiol (PubChem-compound 66414), PD 168393 (PubChem-compound 4708)

Diagram labels: Time; Swelling/Edema; Plasticity; Antigens Released; Recruitment; Axonal Growth Inhibition; Red Blood Cells; Oligodendrocyte Injury Response; Myelin; (Transient) Repair; Label; Axonal Regeneration; T Cell Stimulating; ECM Breakdown; Glial Scar Fromation; B-Cells; Astrocyte Injury Response; Intermediate Fillament; IgG, IgM; N2 Glial Precursor; TT:Therapeutic Target (decrease); ATP-Release; Astroctye; G1-S Cell Cycle Re-entry (TT); Axon Retraction; Proliferation; Microglia Activation; Endothelial Leukocyte Adehsion Factors
Literature for components:
- NGFR: PMID 17706365
- APEX1: PMID 18637713
- MIF: PMID 16504406
- LEP: PMID 22536415
- LGALS3: PMID 22884909
- LTB4R: PMID 20304963
- AQP1: PMID 21092735
- AIF1: PMID 11585624
- PDYN: PMID 17698296
- PLXNA2: PMID 22564823
- FECHP1: PMID 22884909
- CD47: PMID 21168495
- C1QB: PMID 22884909
- TNF: PMID 17621255
- AQP4: PMID 18267965
- MMP9: PMID 21657851
- IL1R1: PMID 19932745
- ANXA1: PMID 17917587
- KLK8: PMID 17629414
- GFAP: PMID 21657851
- TP53: PMID 23035104
- GRIN1: PMID 16602711
- VIM: PMID 12861073
- FK506: PMID 22771695
- FK506: PMID 19350383
- LILRB3: PMID 21640756
- PTGS2: PMID 9872457
- Olomoucine: PMID 17482149
- GDNF: PMID 16295699
- SEMA6A: PMID 22564823
- GJA1: PMID 22399755
- 2-Methoxyestradiol: PMID 21092735
- FOXO3: PMID 22930444
- CDKN1B: PMID 22930444
- PD 168393: PMID 17567803
References:
- Schwab JM et al. (2001) AIF-1 expression defines a proliferating and alert microglial/macrophage phenotype following spinal cord injury in rats. J Neuroimmunol. PMID 11585624
- Cafferty WB et al. . PMID 20484625
- Tonai T et al. (2001) A neutrophil elastase inhibitor (ONO-5046) reduces neurologic damage after spinal cord injury in rats. J Neurochem. PMID 11553680
- Pajoohesh-Ganji A et al. (2012) Characterization of inflammatory gene expression and galectin-3 function after spinal cord injury in mice. Brain Res. PMID 22884909
- Floriddia EM et al. . PMID 23035104
- Sharma HS . PMID 21161717
- Saganová K et al. . PMID 19350383
- David S et al. (2011) Repertoire of microglial and macrophage responses after spinal cord injury. Nat Rev Neurosci. PMID 21673720
- Eng LF et al. (2000) Glial fibrillary acidic protein: GFAP-thirty-one years (1969-2000). Neurochem Res. PMID 11059815
- . PMID 19061375
- . PMID 19770513
- Menet V et al. . PMID 12861073
- Fernأ،ndez-Martos CM et al. (2012) Acute leptin treatment enhances functional recovery after spinal cord injury. PLoS One. PMID 22536415
- Dekaban GA et al. (2009) Pathogenic antibodies are active participants in spinal cord injury. J Clin Invest. PMID 19770517
- Lee JK et al. . PMID 20547125
- Ju P et al. (2012) Induction of neuronal phenotypes from NG2+ glial progenitors by inhibiting epidermal growth factor receptor in mouse spinal cord injury. Glia. PMID 22865681
- Saiwai H et al. (2010) The LTB4-BLT1 axis mediates neutrophil infiltration and secondary injury in experimental spinal cord injury. Am J Pathol. PMID 20304963
- Puschmann TB et al. . PMID 20202079
- Kitayama M et al. (2011) Activated microglia inhibit axonal growth through RGMa. PLoS One. PMID 21957482
- DAGCI T et al. (2009) Alterations in the expression of the apurinic/apyrimidinic endonuclease-1/redox factor-1 (APE/ref-1) and DNA damage in the caudal region of acute and chronic spinal cord injured rats treated by embryonic neural stem cells. Physiol Res. PMID 18637713
- Adjan VV et al. (2007) Caspase-3 activity is reduced after spinal cord injury in mice lacking dynorphin: differential effects on glia and neurons. Neuroscience. PMID 17698296
- Saadoun S et al. . PMID 18267965
- Im YB et al. . PMID 23152062
- Erschbamer M et al. (2007) Inhibiting epidermal growth factor receptor improves structural, locomotor, sensory, and bladder recovery from experimental spinal cord injury. J Neurosci. PMID 17567803
- Saganovأ، K et al. . PMID 22771695
- Terayama R et al. (2007) Neuropsin promotes oligodendrocyte death, demyelination and axonal degeneration after spinal cord injury. Neuroscience. PMID 17629414
- Zhang S et al. (2013) FOXO3a/p27kip1 expression and essential role after acute spinal cord injury in adult rat. J Cell Biochem. PMID 22930444
- Yu CG et al. . PMID 20067580
- McKillop WM et al. . PMID 23027386
- Tian DS et al. . PMID 17482149
- Wang YF et al. (2011) 2-Methoxyestradiol inhibits the up-regulation of AQP4 and AQP1 expression after spinal cord injury. Brain Res. PMID 21092735
- Hashimoto M et al. (2005) Stimulation of production of glial cell line-derived neurotrophic factor and nitric oxide by lipopolysaccharide with different dose-responsiveness in cultured rat macrophages. Biomed Res. PMID 16295699
- Fabes J et al. . PMID 16623828
- Myers SA et al. (2011) CD47 knockout mice exhibit improved recovery from spinal cord injury. Neurobiol Dis. PMID 21168495
- Shim SO et al. (2012) PlexinA2 limits recovery from corticospinal axotomy by mediating oligodendrocyte-derived Sema6A growth inhibition. Mol Cell Neurosci. PMID 22564823
- Jain A et al. (2011) Sustained delivery of activated Rho GTPases and BDNF promotes axon growth in CSPG-rich regions following spinal cord injury. PLoS One. PMID 21283639
- Lee SM et al. (2011) Prevention of both neutrophil and monocyte recruitment promotes recovery after spinal cord injury. J Neurotrauma. PMID 21657851
- Wu J et al. (2011) Cell cycle activation and spinal cord injury. Neurotherapeutics. PMID 21373950
- Woods AS et al. (2006) Decoy peptides that bind dynorphin noncovalently prevent NMDA receptor-mediated neurotoxicity. J Proteome Res. PMID 16602711
- Pineau I et al. (2010) Astrocytes initiate inflammation in the injured mouse spinal cord by promoting the entry of neutrophils and inflammatory monocytes in an IL-1 receptor/MyD88-dependent fashion. Brain Behav Immun. PMID 19932745
- Tohda C et al. (2011) Current and future therapeutic strategies for functional repair of spinal cord injury. Pharmacol Ther. PMID 21640756
- Lavezzi AM et al. (2009) Sudden Infant Death Syndrome and Sudden Intrauterine Unexplained Death: Correlation Between Hypoplasia of Reaphé Nuclei and Serotonin Transporter Gene Promoter Polymorphism. Pediatr Res. PMID 19342987
- Chalimoniuk M et al. (2006) Macrophage migration inhibitory factor induces cell death and decreases neuronal nitric oxide expression in spinal cord neurons. Neuroscience. PMID 16504406
- Farooque M et al. (1999) Improved recovery after spinal cord trauma in ICAM-1 and P-selectin knockout mice. Neuroreport. PMID 10094148
- . PMID 16498630
- Huang C et al. (2012) Critical role of connexin 43 in secondary expansion of traumatic spinal cord injury. J Neurosci. PMID 22399755
- Di Giovanni S et al. . PMID 12666113
- Liu NK et al. (2007) Annexin A1 reduces inflammatory reaction and tissue damage through inhibition of phospholipase A2 activation in adult rats following spinal cord injury. J Neuropathol Exp Neurol. PMID 17917587
- Genovese T et al. (2008) TNF-alpha blockage in a mouse model of SCI: evidence for improved outcome. Shock. PMID 17621255
- Resnick DK et al. (1998) Role of cyclooxygenase 2 in acute spinal cord injury. J Neurotrauma. PMID 9872457
- Chu GK et al. (2007) The p75 neurotrophin receptor is essential for neuronal cell survival and improvement of functional recovery after spinal cord injury. Neuroscience. PMID 17706365
- Lأ³pez-Vales R et al. (2011) Phospholipase A2 superfamily members play divergent roles after spinal cord injury. FASEB J. PMID 21868473